Organism: Lonicera japonica
Source: MapMan bin assignment (PLAZA 5.0)

Genes assigned to this bin (1):
- Lj2C174G11

MapMan bin: RNA biosynthesis > RNA polymerase II-dependent transcription > transcription co-activation > TFIId complex > component HAF/TAF1
Identifier: 15.3.4.2.2
Parent bin: RNA biosynthesis > RNA polymerase II-dependent transcription > transcription co-activation > TFIId complex
